A KEGG organism pathway
Organism: Gossypium hirsutum (upland cotton) (Eukaryotes > Plants > Eudicots > Mallow family)
Derived from the reference map by orthology, which does not show that the pathway is active here.

Reaction sequence 1
1) Geranylgeranyl diphosphate <=> ent-Copalyl diphosphate (R02068, EC 5.5.1.13). Catalysed by ent-copalyl diphosphate synthase: 107890714, 107908163, 107912438, 107923002.
2) ent-Copalyl diphosphate => ent-Kaurene. ent-Copalyl diphosphate <=> ent-Kaurene + Diphosphate (R05092, EC 4.2.3.19). Catalysed by ent-kaurene synthase: 107916812, 107921168.
3) ent-Kaurene => Kaur-16-en-18-ol. ent-Kaurene + [Reduced NADPH---hemoprotein reductase] + Oxygen <=> Kaur-16-en-18-ol + [Oxidized NADPH---hemoprotein reductase] + H2O (R06291, EC 1.14.14.86). Catalysed by ent-kaurene oxidase: 107935613, 121218163.
4) Kaur-16-en-18-ol => Kaur-16-en-18-al. Kaur-16-en-18-ol + [Reduced NADPH---hemoprotein reductase] + Oxygen <=> Kaur-16-en-18-al + [Oxidized NADPH---hemoprotein reductase] + 2 H2O (R06292, EC 1.14.14.86). Catalysed by ent-kaurene oxidase: 107935613, 121218163.
5) Kaur-16-en-18-al => Kaur-16-en-18-oic acid. Kaur-16-en-18-al + [Reduced NADPH---hemoprotein reductase] + Oxygen <=> Kaur-16-en-18-oic acid + [Oxidized NADPH---hemoprotein reductase] + H2O (R06293, EC 1.14.14.86). Catalysed by ent-kaurene oxidase: 107935613, 121218163.
6) Kaur-16-en-18-oic acid => ent-7alpha-Hydroxykaur-16-en-19-oic acid. Kaur-16-en-18-oic acid + [Reduced NADPH---hemoprotein reductase] + Oxygen <=> ent-7alpha-Hydroxykaur-16-en-19-oic acid + [Oxidized NADPH---hemoprotein reductase] + H2O (R06294, EC 1.14.14.107). Catalysed by ent-kaurenoic acid monooxygenase: 107900560, 107918643, 107918755, 107919125, 107933259, 107933542, 107962110, 121204615.
7) ent-7alpha-Hydroxykaur-16-en-19-oic acid => Gibberellin A12 aldehyde. ent-7alpha-Hydroxykaur-16-en-19-oic acid + [Reduced NADPH---hemoprotein reductase] + Oxygen <=> Gibberellin A12 aldehyde + [Oxidized NADPH---hemoprotein reductase] + 2 H2O (R06295, EC 1.14.14.107). Catalysed by ent-kaurenoic acid monooxygenase: 107900560, 107918643, 107918755, 107919125, 107933259, 107933542, 107962110, 121204615.
8) Gibberellin A12 aldehyde => Gibberellin A12. Gibberellin A12 aldehyde + [Reduced NADPH---hemoprotein reductase] + Oxygen <=> Gibberellin A12 + [Oxidized NADPH---hemoprotein reductase] + H2O (R06297, EC 1.14.14.107). Catalysed by ent-kaurenoic acid monooxygenase: 107900560, 107918643, 107918755, 107919125, 107933259, 107933542, 107962110, 121204615.

Reaction sequence 2
1) Gibberellin A12 => Gibberellin A15 open lactone. Gibberellin A12 + 2-Oxoglutarate + Oxygen <=> Gibberellin A15 open lactone + Succinate + CO2 (R06322, EC 1.14.11.12). Catalysed by gibberellin-44 dioxygenase: 107888504, 107888749, 107890722, 107913166, 107915896, 107930190, 107931309, 107953651, 107954585, 107956442, 107956851, 121202795, 121203065.
2) Gibberellin A15 open lactone => Gibberellin A24. Gibberellin A15 open lactone + 2-Oxoglutarate + Oxygen <=> Gibberellin A24 + Succinate + CO2 + H2O (R06323, EC 1.14.11.12). Catalysed by gibberellin-44 dioxygenase: 107888504, 107888749, 107890722, 107913166, 107915896, 107930190, 107931309, 107953651, 107954585, 107956442, 107956851, 121202795, 121203065.
3) Gibberellin A24 => Gibberellin A9. Gibberellin A24 <=> Gibberellin A9 + CO2 (R06326, EC 1.14.11.12). Catalysed by gibberellin-44 dioxygenase: 107888504, 107888749, 107890722, 107913166, 107915896, 107930190, 107931309, 107953651, 107954585, 107956442, 107956851, 121202795, 121203065.
4) Gibberellin A9 => Gibberellin A4. Gibberellin A9 + 2-Oxoglutarate + Oxygen <=> Gibberellin A4 + Succinate + CO2 (R06336, EC 1.14.11.15). Catalysed by gibberellin 3beta-dioxygenase: 107897230, 107909232, 107914840, 107937357, 107939172, 107956573, 121204767, 121230816.
5) New starting compound: Gibberellin A53 => Gibberellin A44 diacid. Gibberellin A53 + 2-Oxoglutarate + Oxygen <=> Gibberellin A44 diacid + Succinate + CO2 (R05097, EC 1.14.11.12). Catalysed by gibberellin-44 dioxygenase: 107888504, 107888749, 107890722, 107913166, 107915896, 107930190, 107931309, 107953651, 107954585, 107956442, 107956851, 121202795, 121203065.
6) Gibberellin A44 diacid => Gibberellin A19. Gibberellin A44 diacid + 2-Oxoglutarate + Oxygen <=> Gibberellin A19 + Succinate + CO2 + H2O (R03806, EC 1.14.11.12). Catalysed by gibberellin-44 dioxygenase: 107888504, 107888749, 107890722, 107913166, 107915896, 107930190, 107931309, 107953651, 107954585, 107956442, 107956851, 121202795, 121203065.
7) Gibberellin A19 => Gibberellin A20. Gibberellin A19 + 2 2-Oxoglutarate + 2 Oxygen <=> Gibberellin A20 + 3 CO2 + 2 Succinate + H2O (R03807, EC 1.14.11.12). Catalysed by gibberellin-44 dioxygenase: 107888504, 107888749, 107890722, 107913166, 107915896, 107930190, 107931309, 107953651, 107954585, 107956442, 107956851, 121202795, 121203065.
8) Gibberellin A20 => Gibberellin A1. Gibberellin A20 + 2-Oxoglutarate + Oxygen <=> Gibberellin A1 + Succinate + CO2 (R03009, EC 1.14.11.15). Catalysed by gibberellin 3beta-dioxygenase: 107897230, 107909232, 107914840, 107937357, 107939172, 107956573, 121204767, 121230816.

Further reactions
(E,E)-Geranyllinalool <=> (E,E)-4,8,12-Trimethyltrideca-1,3,7,11-tetraene. (E,E)-Geranyllinalool + [Reduced NADPH---hemoprotein reductase] + Oxygen <=> (E,E)-4,8,12-Trimethyltrideca-1,3,7,11-tetraene + But-3-en-2-one + [Oxidized NADPH---hemoprotein reductase] + 2 H2O (R10562, EC 1.14.14.58). Catalysed by trimethyltridecatetraene/dimethylnonatriene synthase: 107932909, 107954054, 121203463.
ent-7alpha-Hydroxykaur-16-en-19-oic acid => 6beta,7beta-Dihydroxykaurenoic acid. ent-7alpha-Hydroxykaur-16-en-19-oic acid + [Reduced NADPH---hemoprotein reductase] + Oxygen <=> 6beta,7beta-Dihydroxykaurenoic acid + [Oxidized NADPH---hemoprotein reductase] + H2O (R06296, EC 1.14.14.107). Catalysed by ent-kaurenoic acid monooxygenase: 107900560, 107918643, 107918755, 107919125, 107933259, 107933542, 107962110, 121204615.
Gibberellin A4 => Gibberellin A34. Gibberellin A4 + 2-Oxoglutarate + Oxygen <=> Gibberellin A34 + Succinate + CO2 (R06338, EC 1.14.11.13). Catalysed by gibberellin 2beta-dioxygenase: 107885967, 107886345, 107889070, 107891609, 107899629, 107900400, 107905953, 107906631, 107909975, 107912927, 107913496, 107914944, 107917072, 107917616, 107918373, 107918980, 107925125, 107928634, 107931860, 107935135, 107935382, 107936098, 107936157, 107946018, 107949483, 107953039, 107954380, 107958247, 107959204, 107960261, 121203218, 121203686, 121220839, 121230864.
Gibberellin A34 <=> Gibberellin A34-catabolite (R06342, EC 1.14.11.13). Catalysed by gibberellin 2beta-dioxygenase: 107885967, 107886345, 107889070, 107891609, 107899629, 107900400, 107905953, 107906631, 107909975, 107912927, 107913496, 107914944, 107917072, 107917616, 107918373, 107918980, 107925125, 107928634, 107931860, 107935135, 107935382, 107936098, 107936157, 107946018, 107949483, 107953039, 107954380, 107958247, 107959204, 107960261, 121203218, 121203686, 121220839, 121230864.
Gibberellin A1 => Gibberellin A8. Gibberellin A1 + 2-Oxoglutarate + Oxygen <=> Gibberellin A8 + Succinate + CO2 (R03008, EC 1.14.11.13). Catalysed by gibberellin 2beta-dioxygenase: 107885967, 107886345, 107889070, 107891609, 107899629, 107900400, 107905953, 107906631, 107909975, 107912927, 107913496, 107914944, 107917072, 107917616, 107918373, 107918980, 107925125, 107928634, 107931860, 107935135, 107935382, 107936098, 107936157, 107946018, 107949483, 107953039, 107954380, 107958247, 107959204, 107960261, 121203218, 121203686, 121220839, 121230864.
Gibberellin A8 <=> Gibberellin A8-catabolite (R06345, EC 1.14.11.13). Catalysed by gibberellin 2beta-dioxygenase: 107885967, 107886345, 107889070, 107891609, 107899629, 107900400, 107905953, 107906631, 107909975, 107912927, 107913496, 107914944, 107917072, 107917616, 107918373, 107918980, 107925125, 107928634, 107931860, 107935135, 107935382, 107936098, 107936157, 107946018, 107949483, 107953039, 107954380, 107958247, 107959204, 107960261, 121203218, 121203686, 121220839, 121230864.
Gibberellin A20 => Gibberellin A29. Gibberellin A20 + 2-Oxoglutarate + Oxygen <=> Gibberellin A29 + Succinate + CO2 (R03809, EC 1.14.11.13). Catalysed by gibberellin 2beta-dioxygenase: 107885967, 107886345, 107889070, 107891609, 107899629, 107900400, 107905953, 107906631, 107909975, 107912927, 107913496, 107914944, 107917072, 107917616, 107918373, 107918980, 107925125, 107928634, 107931860, 107935135, 107935382, 107936098, 107936157, 107946018, 107949483, 107953039, 107954380, 107958247, 107959204, 107960261, 121203218, 121203686, 121220839, 121230864.
Gibberellin A29 <=> Gibberellin A29-catabolite (R06344, EC 1.14.11.13). Catalysed by gibberellin 2beta-dioxygenase: 107885967, 107886345, 107889070, 107891609, 107899629, 107900400, 107905953, 107906631, 107909975, 107912927, 107913496, 107914944, 107917072, 107917616, 107918373, 107918980, 107925125, 107928634, 107931860, 107935135, 107935382, 107936098, 107936157, 107946018, 107949483, 107953039, 107954380, 107958247, 107959204, 107960261, 121203218, 121203686, 121220839, 121230864.
Gibberellin A9 => Gibberellin A51. Gibberellin A9 + 2-Oxoglutarate + Oxygen <=> Gibberellin A51 + Succinate + CO2 (R06337, EC 1.14.11.13). Catalysed by gibberellin 2beta-dioxygenase: 107885967, 107886345, 107889070, 107891609, 107899629, 107900400, 107905953, 107906631, 107909975, 107912927, 107913496, 107914944, 107917072, 107917616, 107918373, 107918980, 107925125, 107928634, 107931860, 107935135, 107935382, 107936098, 107936157, 107946018, 107949483, 107953039, 107954380, 107958247, 107959204, 107960261, 121203218, 121203686, 121220839, 121230864.
Gibberellin A51 <=> Gibberellin A51-catabolite (R06343, EC 1.14.11.13). Catalysed by gibberellin 2beta-dioxygenase: 107885967, 107886345, 107889070, 107891609, 107899629, 107900400, 107905953, 107906631, 107909975, 107912927, 107913496, 107914944, 107917072, 107917616, 107918373, 107918980, 107925125, 107928634, 107931860, 107935135, 107935382, 107936098, 107936157, 107946018, 107949483, 107953039, 107954380, 107958247, 107959204, 107960261, 121203218, 121203686, 121220839, 121230864.

Name of this pathway: Diterpenoid biosynthesis - Gossypium hirsutum (upland cotton)
KEGG pathway ghi00904
Class: Metabolism > Metabolism of terpenoids and polyketides

Modules complete in this genome
Gibberellin A12 biosynthesis, plants, GAPP => GA12 (M00927)
Gibberellin A4/A1 biosynthesis, plants, GA12/GA53 => GA4/GA1 (M00928)
